Organism: Medicago truncatula
Source: MapMan bin assignment (PLAZA 5.0)

Genes assigned to this bin (1):
- Medtr2g082580

MapMan bin: Photosynthesis > photophosphorylation > chlororespiration > NADH dehydrogenase-like (NDH) complex > lumen subcomplex L > component PnsL3/PQL2
Identifier: 1.1.8.1.4.3
Parent bin: Photosynthesis > photophosphorylation > chlororespiration > NADH dehydrogenase-like (NDH) complex > lumen subcomplex L
